Solute transport > primary active transport > VHP PPase family
Asparagus officinalis, MapMan bin assignment (PLAZA 5.0)

Identifier: 24.1.4
Parent bin: Solute transport > primary active transport
Child terms with annotated genes: Solute transport > primary active transport > VHP PPase family > proton-translocating pyrophosphatase (VHP1) (3); Solute transport > primary active transport > VHP PPase family > proton-translocating pyrophosphatase (VHP2) (2)

Solute transport > primary active transport > VHP PPase family > proton-translocating pyrophosphatase (VHP1) (3):
- evm.TU.AsparagusV1_05.3304.V1.1
- evm.TU.AsparagusV1_08.1622.V1.1
- evm.TU.AsparagusV1_03.3127.V1.1

Solute transport > primary active transport > VHP PPase family > proton-translocating pyrophosphatase (VHP2) (2):
- evm.TU.AsparagusV1_04.293.V1.1
- evm.TU.AsparagusV1_10.1855.V1.1
